Putative Transporters in Legionella anisa FDAARGOS 200
Subsystem of EMBL GEMs Legionella anisa FDAARGOS 200, a genome-scale metabolic model of Legionella anisa FDAARGOS 200. It holds 4 reactions and 3 genes.
The model file names no subsystems; reactions are grouped by the subsystem or pathway that their identifiers have in BiGG, VMH, KEGG or MetaCyc, so a group may be only a fragment of its pathway.

reaction | equation | compartment | EC | gene rule | PMID
D-glucarate transport via proton symport, reversible | D-Glucarate [extracellular space] + H+ [extracellular space] <=> D-Glucarate [cytosol] + H+ [cytosol] | several | - | DLD14_RS09085 | -
4-aminobutyrate/glutamate antiport | 4-Aminobutanoate [cytosol] + L-Glutamate [extracellular space] <=> L-Glutamate [cytosol] + 4-Aminobutanoate [extracellular space] | several | - | DLD14_RS17085 | -
3-hydroxycinnamic acid transport via proton symport, reversible | 3-hydroxycinnamic acid [extracellular space] + H+ [extracellular space] <=> 3-hydroxycinnamic acid [cytosol] + H+ [cytosol] | several | - | DLD14_RS08590 | -
3-(3-hydroxyphenyl)propionate transport via proton symport, reversible | 3-(3-hydroxy-phenyl)propionate [extracellular space] + H+ [extracellular space] <=> 3-(3-hydroxy-phenyl)propionate [cytosol] + H+ [cytosol] | several | - | DLD14_RS08590 | -